Small cell lung cancer - Artibeus jamaicensis (Jamaican fruit-eating bat)
KEGG pathway ajm05222
Organism: Artibeus jamaicensis (Jamaican fruit-eating bat) (Eukaryotes > Animals > Mammals > Chiroptera)
Derived from the reference map by orthology, which does not show that the pathway is active here.
Class: Human Diseases > Cancer: specific types

Lung cancer is a leading cause of cancer death among men and women in industrialized countries. Small cell lung carcinoma (SCLC) is a highly aggressive neoplasm, which accounts for approximately 25% of all lung cancer cases. Molecular mechanisms altered in SCLC include induced expression of oncogene, MYC, and loss of tumorsuppressor genes, such as p53, PTEN, RB, and FHIT. The overexpression of MYC proteins in SCLC is largely a result of gene amplification. Such overexpression leads to more rapid proliferation and loss of terminal differentiation. Mutation or deletion of p53 or PTEN can lead to more rapid proliferation and reduced apoptosis. The retinoblastoma gene RB1 encodes a nuclear phosphoprotein that helps to regulate cell-cycle progression. The fragile histidine triad gene FHIT encodes the enzyme diadenosine triphosphate hydrolase, which is thought to have an indirect role in proapoptosis and cell-cycle control.

Interactions and regulation (reference wiring, genes placed by orthology):
* Key: -> activation, -| inhibition, => induced expression, =| repressed expression, --- binding, -+- dissociation, ..> indirect effect, -/- lost interaction, ... state change.
* Retinoate/9-cis-Retinoic acid -/- the complex of RXRA/RXRB/RXRG + RARB
* BCL2 -| BAX
* TP53/119059042 [TP53] -/- CDKN1A; GADD45B/GADD45A/GADD45G; BAX; BAK1; DDB2; POLK
* 119035254 [CYC]/119035643 [CYC]/119045636 [CYC] -/- CASP9
* CASP9 -/- CASP3
* APAF1 -/- CASP9
* E2F1/E2F2/E2F3 -+- RB1
* the complex of MAX + MYC => the complex of CDK4/CDK6 + CCND1; CKS1B/CKS2/119039077 [CKS1]
* the complex of MAX + MYC -| ZBTB17
* ZBTB17 => CDKN2B
* CDKN2B -| the complex of CDK4/CDK6 + CCND1
* the complex of CDK4/CDK6 + CCND1 phosphorylates RB1
* CKS1B/CKS2/119039077 [CKS1] -> SKP2
* SKP2 -| CDKN1B
* CDKN1B -| the complex of CCNE2/CCNE1 + CDK2
* the complex of CCNE2/CCNE1 + CDK2 phosphorylates RB1
* LAMC1 group (LAMC1, LAMB1, LAMA1, LAMA2, FN1, COL4A2, COL4A1, COL4A4, COL4A3, COL4A5, LAMA3, LAMA5, LAMA4, LAMB2, LAMB3, LAMB4, LAMC2, LAMC3) -> the complex of ITGB1 + ITGA2B group (ITGA2B, ITGA2, ITGA3, ITGA6, ITGAV)
* the complex of ITGB1 + ITGA2B group -> PTK2
* PTK2 -> PIK3CA group (PIK3CA, PIK3CB, PIK3CD, PIK3R2, PIK3R3, PIK3R1)
* PIK3CA group is linked to AKT2/AKT3/AKT1 via Phosphatidylinositol-3,4,5-trisphosphate
* AKT2/AKT3/AKT1 -> CHUK/IKBKB/IKBKG (phosphorylation)
* CHUK/IKBKB/IKBKG phosphorylates NFKBIA
* NFKBIA -+- NFKB1/RELA
* NFKB1/RELA => CCND1; BIRC3 group (BIRC3, BIRC2, XIAP, BIRC7); BCL2L1; TRAF1 group (TRAF1, TRAF2, TRAF3, TRAF6, TRAF4, TRAF5); PTGS2; NOS2
* PTEN -/- Phosphatidylinositol-3,4,5-trisphosphate

Genes:
* PIK3CA (119043036): phosphatidylinositol 4,5-bisphosphate 3-kinase catalytic subunit alpha isoform [K00922; EC 2.7.1.153]
* PIK3CB (119044861): phosphatidylinositol 4,5-bisphosphate 3-kinase catalytic subunit beta isoform isoform X1 [K00922; EC 2.7.1.153]
* PIK3CD (119064089): phosphatidylinositol 4,5-bisphosphate 3-kinase catalytic subunit delta isoform isoform X1 [K00922; EC 2.7.1.153]
* PTEN (119057730): phosphatidylinositol 3,4,5-trisphosphate 3-phosphatase and dual-specificity protein phosphatase PTEN [K01110; EC 3.1.3.16, 3.1.3.48, 3.1.3.67]
* FHIT (119043391): bis(5'-adenosyl)-triphosphatase [K01522; EC 3.6.1.29]
* APAF1 (119060513): apoptotic protease-activating factor 1 isoform X1 [K02084]
* CDK4 (119065244): cyclin-dependent kinase 4 [K02089; EC 2.7.11.22]
* CDK6 (119042716): cyclin-dependent kinase 6 [K02091; EC 2.7.11.22]
* BAX (119037607): apoptosis regulator BAX isoform X1 [K02159]
* BCL2 (119057575): apoptosis regulator Bcl-2 isoform X1 [K02161]
* CASP3 (119036917): caspase-3 [K02187; EC 3.4.22.56]
* CDK2 (119048545): cyclin-dependent kinase 2 isoform X1 [K02206; EC 2.7.11.22]
* 119039077: cyclin-dependent kinase regulatory subunit CKS1 [K02219]
* CKS1B (119061764): cyclin-dependent kinase regulatory subunit CKS1 [K02219]
* CKS2 (119063421): cyclin-dependent kinase regulatory subunit CKS1 [K02219]
* NFKB1 (119057921): nuclear factor NF-kappa-B p105 subunit isoform X1 [K02580]
* PIK3R2 (119046830): phosphatidylinositol 3-kinase regulatory subunit beta [K02649]
* PIK3R3 (119052227): phosphatidylinositol 3-kinase regulatory subunit gamma isoform X1 [K02649]
* PIK3R1 (119053288): phosphatidylinositol 3-kinase regulatory subunit alpha isoform X1 [K02649]
* TRAF1 (119035933): TNF receptor-associated factor 1 [K03172]
* TRAF2 (119036073): TNF receptor-associated factor 2 isoform X1 [K03173; EC 2.3.2.27]
* TRAF3 (119037870): TNF receptor-associated factor 3 isoform X1 [K03174]
* TRAF6 (119036455): TNF receptor-associated factor 6 [K03175; EC 2.3.2.27]
* POLK (119048164): DNA polymerase kappa [K03511; EC 2.7.7.7]
* SKP2 (119037019): S-phase kinase-associated protein 2 isoform X1 [K03875]
* MYC (119064823): myc proto-oncogene protein [K04377]
* CASP9 (119049966): caspase-9 [K04399; EC 3.4.22.62]
* GADD45B (119043594): growth arrest and DNA damage-inducible protein GADD45 beta [K04402]
* GADD45A (119049327): growth arrest and DNA damage-inducible protein GADD45 alpha [K04402]
* GADD45G (119063423): growth arrest and DNA damage-inducible protein GADD45 gamma [K04402]
* TP53 (119053542): cellular tumor antigen p53 [K04451]
* 119059042: cellular tumor antigen p53-like [K04451]
* MAX (119034798): protein max isoform X1 [K04453]
* AKT2 (119040479): RAC-beta serine/threonine-protein kinase [K04456; EC 2.7.11.1]
* AKT3 (119053408): RAC-gamma serine/threonine-protein kinase [K04456; EC 2.7.11.1]
* AKT1 (119063115): RAC-alpha serine/threonine-protein kinase [K04456; EC 2.7.11.1]
* CHUK (119064546): inhibitor of nuclear factor kappa-B kinase subunit alpha isoform X1 [K04467; EC 2.7.11.10]
* CCND1 (119041888): G1/S-specific cyclin-D1 [K04503]
* BCL2L1 (119047720): bcl-2-like protein 1 [K04570]
* CDKN2B (119065838): cyclin-dependent kinase 4 inhibitor B [K04685]
* XIAP (119055846): E3 ubiquitin-protein ligase XIAP [K04725; EC 2.3.2.27]
* NFKBIA (119062929): NF-kappa-B inhibitor alpha [K04734]
* RELA (119050282): transcription factor p65 [K04735]
* LAMC1 (119049616): laminin subunit gamma-1 [K05635]
* LAMB1 (119054873): laminin subunit beta-1 [K05636]
* LAMA1 (119034744): laminin subunit alpha-1 [K05637]
* LAMA2 (119051224): laminin subunit alpha-2 [K05637]
* FN1 (119062561): fibronectin isoform X1 [K05717]
* ITGB1 (119043116): integrin beta-1 isoform X2 [K05719]
* PTK2 (119064798): focal adhesion kinase 1 isoform X3 [K05725; EC 2.7.10.2]
* COL4A2 (119034569): collagen alpha-2(IV) chain [K06237]
* COL4A1 (119034570): collagen alpha-1(IV) chain [K06237]
* COL4A4 (119044741): collagen alpha-4(IV) chain [K06237]
* COL4A3 (119044742): collagen alpha-3(IV) chain [K06237]
* COL4A5 (119065191): collagen alpha-5(IV) chain [K06237]
* LAMA3 (119040973): laminin subunit alpha-3 isoform X1 [K06240]
* LAMA5 (119055338): laminin subunit alpha-5 [K06240]
* LAMA4 (119038658): laminin subunit alpha-4 [K06241]
* LAMB2 (119036578): laminin subunit beta-2 isoform X1 [K06243]
* LAMB3 (119043096): laminin subunit beta-3 [K06244]
* LAMB4 (119054867): laminin subunit beta-4 [K06245]
* LAMC2 (119049617): laminin subunit gamma-2 [K06246]
* LAMC3 (119059034): laminin subunit gamma-3 [K06247]
* ITGA2B (119061593): integrin alpha-IIb [K06476]
* ITGA2 (119049164): integrin alpha-2 [K06481]
* ITGA3 (119052612): integrin alpha-3 [K06482]
* ITGA6 (119053637): integrin alpha-6 isoform X1 [K06485]
* ITGAV (119042993): integrin alpha-V isoform X1 [K06487]
* RB1 (119054193): retinoblastoma-associated protein isoform X1 [K06618]
* E2F3 (119055414): transcription factor E2F3 isoform X1 [K06620]
* CDKN1B (119042826): cyclin-dependent kinase inhibitor 1B [K06624]
* CDKN1A (119050063): cyclin-dependent kinase inhibitor 1 [K06625]
* CCNE2 (119038552): G1/S-specific cyclin-E2 isoform X1 [K06626]
* CCNE1 (119049234): G1/S-specific cyclin-E1 [K06626]
* IKBKB (119047140): inhibitor of nuclear factor kappa-B kinase subunit beta isoform X1 [K07209; EC 2.7.11.10]
* IKBKG (119053789): NF-kappa-B essential modulator isoform X1 [K07210]
* RXRA (119036050): retinoic acid receptor RXR-alpha isoform X1 [K08524]
* RXRB (119041210): retinoic acid receptor RXR-beta isoform X1 [K08525]
* RXRG (119065405): retinoic acid receptor RXR-gamma isoform X1 [K08526]
* RARB (119048339): retinoic acid receptor beta [K08528]
* 119035254: cytochrome c [K08738]
* 119035643: cytochrome c [K08738]
* 119045636: cytochrome c [K08738]
* E2F2 (119042238): transcription factor E2F2 isoform X1 [K09389]
* TRAF4 (119062023): TNF receptor-associated factor 4 [K09848]
* TRAF5 (119043073): TNF receptor-associated factor 5 isoform X1 [K09849]
* DDB2 (119064434): DNA damage-binding protein 2 isoform X1 [K10140]
* ZBTB17 (119049957): zinc finger and BTB domain-containing protein 17 [K10500]
* PTGS2 (119059729): prostaglandin G/H synthase 2 [K11987; EC 1.14.99.1]
* NOS2 (119062015): LOW QUALITY PROTEIN: nitric oxide synthase, inducible [K13241; EC 1.14.13.39]
* BAK1 (119041220): bcl-2 homologous antagonist/killer isoform X1 [K14021]
* BIRC3 (119054065): baculoviral IAP repeat-containing protein 3 [K16060]
* BIRC2 (119054066): baculoviral IAP repeat-containing protein 2 [K16060]
* BIRC7 (119055320): baculoviral IAP repeat-containing protein 7 isoform X2 [K16061]
* E2F1 (119047797): transcription factor E2F1 [K17454]
